Organism: Lactuca sativa
Source: MapMan bin assignment (PLAZA 5.0)

Genes assigned to this bin (2):
- Lsat_1_v5_gn_6_38741
- Lsat_1_v5_gn_1_59380

MapMan bin: Cellular respiration > oxidative phosphorylation > cytochrome c reductase complex > component QCR9
Identifier: 2.4.3.8
Parent bin: Cellular respiration > oxidative phosphorylation > cytochrome c reductase complex
